Pyridoxal 5'-phosphate biosynthesis in Debaryomyces fabryi

Class: Cofactor biosynthesis. Proteins placed by automatic annotation (unreviewed entries).

Member: pyridoxal 5'-phosphate synthase (glutamine hydrolyzing) (EC 4.3.3.6). Genes: AC631_01627 (A0A0V1Q2C5)
  aldehydo-D-ribose 5-phosphate + D-glyceraldehyde 3-phosphate + L-glutamine = pyridoxal 5'-phosphate + L-glutamate + phosphate + 3 H2O + H(+) [RHEA:31507]
